Threonine and Lysine Metabolism in Mucilaginibacter pineti 47C3B
Subsystem of EMBL GEMs Mucilaginibacter pineti 47C3B, a genome-scale metabolic model of Mucilaginibacter pineti 47C3B. It holds 11 reactions and 17 genes.
The model file names no subsystems; reactions are grouped by the subsystem or pathway that their identifiers have in BiGG, VMH, KEGG or MetaCyc, so a group may be only a fragment of its pathway.

- L-Aspartate + ATP <=> 4-Phospho-L-aspartate + ADP in the cytosol. Aspartate kinase (EC 2.7.2.4), encoded by WP_091143520.1 or WP_091146294.1 or WP_091149000.1.
- L-Aspartate 4-semialdehyde + NADP+ + Phosphate <=> 4-Phospho-L-aspartate + H+ + NADPH in the cytosol. Aspartate-semialdehyde dehydrogenase (EC 1.2.1.11), encoded by WP_091150490.1.
- L-Allo-threonine + NADP+ <=> L-2-Amino-3-oxobutanoate + H+ + NADPH in the cytosol. L-allo-threonine dehydrogenase (EC 1.1.1.381), encoded by WP_091145681.1 or WP_091152447.1.
- L-Homoserine + NADP+ <=> L-Aspartate 4-semialdehyde + H+ + NADPH in the cytosol. Homoserine dehydrogenase (NADPH) (EC 1.1.1.3), encoded by WP_091142698.1 or WP_091149000.1.
- L-Aspartate 4-semialdehyde + Pyruvate => 2,3-Dihydrodipicolinate + H+ + 2 H2O in the cytosol. Dihydrodipicolinate synthase, encoded by WP_091145238.1 or WP_091146169.1.
- 2,3-Dihydrodipicolinate + H+ + NADPH => NADP+ + 2,3,4,5-Tetrahydrodipicolinate in the cytosol. Dihydrodipicolinate reductase (NADPH) (EC 1.3.1.26), encoded by WP_091150133.1.
- H2O + Succinyl-CoA + 2,3,4,5-Tetrahydrodipicolinate => CoA + N-Succinyl-2-L-amino-6-oxoheptanedioate in the cytosol. Tetrahydrodipicolinate succinylase (EC 2.3.1.117), encoded by WP_091145508.1 or WP_091147931.1.
- H2O + N-Succinyl-LL-2,6-diaminoheptanedioate => LL-2,6-Diaminoheptanedioate + Succinate in the cytosol. Succinyl-diaminopimelate desuccinylase (EC 3.5.1.18), encoded by WP_091142882.1 or WP_091147380.1.
- LL-2,6-Diaminoheptanedioate <=> Meso-2,6-Diaminoheptanedioate in the cytosol. Diaminopimelate epimerase (EC 5.1.1.7), encoded by WP_091151493.1.
- Meso-2,6-Diaminoheptanedioate + H+ => CO2 + L-Lysine in the cytosol. Diaminopimelate decarboxylase (EC 4.1.1.20), encoded by WP_091146296.1.
- H2O + O-Phospho-L-homoserine => Phosphate + L-Threonine in the cytosol. Threonine synthase (EC 4.2.3.1), encoded by WP_091148995.1.